Pathway: Non-homologous end-joining - Novilysobacter luteus
KEGG pathway llz03450
Organism: Novilysobacter luteus (Prokaryotes > Bacteria > other Gammaproteobacteria > Novilysobacter)
The steps and any description are KEGG's general ones. This genome's genes are matched to them by orthology.
Class: Genetic Information Processing > Replication and repair

## Genes
* ku (LYB30171_00403): Non-homologous end joining protein Ku [K10979]
* ligD (LYB30171_00404): Multifunctional non-homologous end joining protein LigD [K01971; EC 6.5.1.1]
